N(7)-methylguanine-tRNA biosynthesis in Salinisphaera shabanensis E1L3A

Class: tRNA modification. Proteins placed by automatic annotation (unreviewed entries).

Member: tRNA (guanine(46)-N(7))-methyltransferase (EC 2.1.1.33). Genes: trmB (SSPSH_000806, U2EQA8)
  guanosine(46) in tRNA + S-adenosyl-L-methionine = N(7)-methylguanosine(46) in tRNA + S-adenosyl-L-homocysteine [RHEA:42708]
